Fatty acid beta-oxidation in Xenorhabdus japonica

Class: Lipid metabolism. Proteins placed by automatic annotation (unreviewed entries).

Member: enoyl-CoA hydratase (EC 4.2.1.17); 3-hydroxyacyl-CoA dehydrogenase (EC 1.1.1.35); 3-hydroxybutyryl-CoA epimerase (EC 5.1.2.3). Genes: fadJ (SAMN05421579_14715, A0A1I5DWI7)
  a (3S)-3-hydroxyacyl-CoA = a (2E)-enoyl-CoA + H2O [RHEA:16105]
  a (3S)-3-hydroxyacyl-CoA + NAD(+) = a 3-oxoacyl-CoA + NADH + H(+) [RHEA:22432]
  a 4-saturated-(3S)-3-hydroxyacyl-CoA = a (3E)-enoyl-CoA + H2O [RHEA:20724]
  (3S)-3-hydroxybutanoyl-CoA = (3R)-3-hydroxybutanoyl-CoA [RHEA:21760]
Member: enoyl-CoA hydratase (EC 4.2.1.17); 3-hydroxyacyl-CoA dehydrogenase (EC 1.1.1.35); 3-hydroxybutyryl-CoA epimerase (EC 5.1.2.3); Delta(3)-Delta(2)-enoyl-CoA isomerase (EC 5.3.3.8). Genes: fadB (SAMN05421579_12934, A0A1I5CRB8)
  a (3S)-3-hydroxyacyl-CoA = a (2E)-enoyl-CoA + H2O [RHEA:16105]
  a (3S)-3-hydroxyacyl-CoA + NAD(+) = a 3-oxoacyl-CoA + NADH + H(+) [RHEA:22432]
  a 4-saturated-(3S)-3-hydroxyacyl-CoA = a (3E)-enoyl-CoA + H2O [RHEA:20724]
  (3S)-3-hydroxybutanoyl-CoA = (3R)-3-hydroxybutanoyl-CoA [RHEA:21760]
  a (3E)-enoyl-CoA = a 4-saturated (2E)-enoyl-CoA [RHEA:45228]
  a (3Z)-enoyl-CoA = a 4-saturated (2E)-enoyl-CoA [RHEA:45900]
Member: long-chain-acyl-CoA dehydrogenase (EC 1.3.8.8); medium-chain acyl-CoA dehydrogenase (EC 1.3.8.7). Genes: SAMN05421579_10262 (A0A1I4YJU8)
  a long-chain 2,3-saturated fatty acyl-CoA + oxidized [electron-transfer flavoprotein] + H(+) = a long-chain (2E)-enoyl-CoA + reduced [electron-transfer flavoprotein] [RHEA:17721]
  a medium-chain 2,3-saturated fatty acyl-CoA + oxidized [electron-transfer flavoprotein] + H(+) = a medium-chain (2E)-enoyl-CoA + reduced [electron-transfer flavoprotein] [RHEA:14477]
Member: acetyl-CoA C-acyltransferase (EC 2.3.1.16). Genes: fadA (SAMN05421579_12933, A0A1I5CR07), fadI (SAMN05421579_14716, A0A1I5DX08)
  an acyl-CoA + acetyl-CoA = a 3-oxoacyl-CoA + CoA [RHEA:21564]
